Organism: Paenibacillus oralis. Proteins placed by automatic annotation (unreviewed entries).

Sub-pathway: AMP from IMP
Step 1 of 2: adenylosuccinate synthase (EC 6.3.4.4). Genes: purA (EHV15_08010, A0A3P3TZU4)
  IMP + L-aspartate + GTP = N(6)-(1,2-dicarboxyethyl)-AMP + GDP + phosphate + 2 H(+) [RHEA:15753]
Step 2 of 2: adenylosuccinate lyase (EC 4.3.2.2). Genes: purB (EHV15_14030, A0A3P3U1H7)
  N(6)-(1,2-dicarboxyethyl)-AMP = fumarate + AMP [RHEA:16853]
  (2S)-2-[5-amino-1-(5-phospho-beta-D-ribosyl)imidazole-4-carboxamido]succinate = 5-amino-1-(5-phospho-beta-D-ribosyl)imidazole-4-carboxamide + fumarate [RHEA:23920]

Not placed at a step:
Other members. Genes: EHV15_07920 (A0A3P3TXL9)

Pathway: AMP biosynthesis via de novo pathway (purine metabolism) in Paenibacillus oralis.
